L-valine biosynthesis in Ustilago bromivora

Class: Amino-acid biosynthesis. Proteins placed by automatic annotation (unreviewed entries).

Sub-pathway: L-valine from pyruvate
Step 1 of 4: acetolactate synthase (EC 2.2.1.6). Genes: UBRO2_04911 (A0A1K0H569)
  2 pyruvate + H(+) = (2S)-2-acetolactate + CO2 [RHEA:25249]
Step 3 of 4: dihydroxy-acid dehydratase (EC 4.2.1.9). Genes: UBRO2_03589 (A0A1K0G4F7)
  (2R)-2,3-dihydroxy-3-methylbutanoate = 3-methyl-2-oxobutanoate + H2O [RHEA:24809]
  (2R,3R)-2,3-dihydroxy-3-methylpentanoate = (S)-3-methyl-2-oxopentanoate + H2O [RHEA:27694]
Step 3 of 4: dihydroxy-acid dehydratase (EC 4.2.1.9). Genes: UBRO2_01441 (A0A1K0GBB7)
  (2R,3R)-2,3-dihydroxy-3-methylpentanoate = (S)-3-methyl-2-oxopentanoate + H2O [RHEA:27694]
  (2R)-2,3-dihydroxy-3-methylbutanoate = 3-methyl-2-oxobutanoate + H2O [RHEA:24809]

Not placed at a step:
Other members. Genes: UBRO2_03471 (A0A1K0GAN4), UBRO2_01329 (A0A1K0GCP6)
